Murein Recycling in Aeromicrobium erythreum AR18
Subsystem of EMBL GEMs Aeromicrobium erythreum AR18, a genome-scale metabolic model of Aeromicrobium erythreum AR18. It holds 4 reactions and 1 gene.
The model file names no subsystems; reactions are grouped by the subsystem or pathway that their identifiers have in BiGG, VMH, KEGG or MetaCyc, so a group may be only a fragment of its pathway.

reaction | equation | compartment | EC | gene rule | PMID
MLDEP2pp: Murein L,D-endopeptidase (murein5px3p) (periplasm) | H2O + Two disacharide linked murein units, pentapeptide corsslinked tripeptide (A2pm->A2pm) (middle of chain) => Two linked disacharide pentapeptide and tripeptide murein units (uncrosslinked, middle of chain) | periplasm | - | WP_067856645.1 | -
MLTGY2pp: Murein lytic transglycosylase (murein4p3p) (periplasm) | Two linked disacharide tetrapeptide and tripeptide murein units (uncrosslinked, middle of chain) => N-Acetyl-D-glucosamine(anhydrous)N-Acetylmuramyl-tripeptide + N-Acetyl-D-glucosamine(anhydrous)N-Acetylmuramyl-tetrapeptide | periplasm | - | - | -
AGM3PApp: N-Acetyl-D-glucosamine(anhydrous)N-Acetylmuramyl-tripeptide amidase (periplasm) | N-Acetyl-D-glucosamine(anhydrous)N-Acetylmuramyl-tripeptide + H2O => L-alanine-D-glutamate-meso-2,6-diaminoheptanedioate + N-Acetyl-D-glucosamine(anhydrous)N-Acetylmuramic acid | periplasm | - | - | -
AGM4PApp: N-Acetyl-D-glucosamine(anhydrous)N-Acetylmuramyl-tetrapeptide amidase (periplasm) | N-Acetyl-D-glucosamine(anhydrous)N-Acetylmuramyl-tetrapeptide + H2O => L-alanine-D-glutamate-meso-2,6-diaminoheptanedioate-D-alanine + N-Acetyl-D-glucosamine(anhydrous)N-Acetylmuramic acid | periplasm | - | - | -